L-lysine biosynthesis via DAP pathway in Candidatus Riesia pediculicola USDA

Class: Amino-acid biosynthesis. Proteins placed by automatic annotation (unreviewed entries).

Sub-pathway: (S)-tetrahydrodipicolinate from L-aspartate
Step 1 of 4: aspartate kinase (EC 2.7.2.4). Genes: RIEPE_0545 (D4G8W9)
  L-aspartate + ATP = 4-phospho-L-aspartate + ADP [RHEA:23776]
Step 3 of 4: 4-hydroxy-tetrahydrodipicolinate synthase (EC 4.3.3.7). Genes: dapA (RIEPE_0147, D4G7V5)
  L-aspartate 4-semialdehyde + pyruvate = (2S,4S)-4-hydroxy-2,3,4,5-tetrahydrodipicolinate + H2O + H(+) [RHEA:34171]

Sub-pathway: LL-2,6-diaminopimelate from (S)-tetrahydrodipicolinate (succinylase route)
Step 3 of 3: succinyl-diaminopimelate desuccinylase (EC 3.5.1.18). Genes: dapE (RIEPE_0181, D4G7Y9)
  N-succinyl-(2S,6S)-2,6-diaminopimelate + H2O = (2S,6S)-2,6-diaminopimelate + succinate [RHEA:22608]

Sub-pathway: DL-2,6-diaminopimelate from LL-2,6-diaminopimelate
Step 1 of 1: diaminopimelate epimerase (EC 5.1.1.7). Genes: dapF (RIEPE_0246, D4G844)
  (2S,6S)-2,6-diaminopimelate = meso-2,6-diaminopimelate [RHEA:15393]
